Target: NDUFV1-DT
Organism: Homo sapiens
Evidence: text mining, prediction, high-throughput screens or automatic expansion of pathway diagrams; not curated as such by hand
Identifier: Q8NBR9
Protein name: Uncharacterized protein NDUFV1-DT

Text-mined or predicted regulation:
- Transcription factors without a cited paper, each regulates transcription of NDUFV1-DT: CTCF, ETS1, PRDM14 [PAZAR, DoRothEA confidence D]